Protoheme biosynthesis in Pengzhenrongella frigida

Class: Porphyrin-containing compound metabolism. Proteins placed by automatic annotation (unreviewed entries).

Member: coproporphyrin ferrochelatase (EC 4.99.1.9). Genes: cpfC (EUA98_17615, A0A4Q5MVN3)
  Fe-coproporphyrin III + 2 H(+) = coproporphyrin III + Fe(2+) [RHEA:49572]
